Organism: Ficus carica

Inferred computationally, by protein orthology, from the curated rice pathway; names of forms and residue numbers follow that pathway's proteins.

Steps (the source gives no order; links and order are inferred where one step's product is used by another):

Step 1: transport of OsEGT2 from cytosol to nucleus
FCD_00014211 [cytosol] → FCD_00014211 [nucleoplasm]
Leads to: step 2, step 3

Step 2: Interaction between OsEGT2 and OsGXM
FCD_00014211 + Homologues of OsGXM → OsEGT2-OsGXM
Location: nucleoplasm
Where:
  Homologues of OsGXM = any of FCD_00010981, FCD_00029566
  OsEGT2-OsGXM = complex of FCD_00014211, Homologues of OsGXM

Step 3: Oligomerization of OsEGT2
8 FCD_00014211 → EGT2TF complex
Location: nucleoplasm
Where:
  EGT2TF complex = complex of 8 FCD_00014211

Step 4: Expression of OsDrAp2
Outputs: FCD_00029147
Location: nucleoplasm

Step 5: phosphorylation of OsEGT2
FCD_00014211 + ATP → ADP + phospho-FCD_00014211 + H+
Location: cytosol
Catalysed by: Homologues of CPK3 [plasma membrane], obsolete calcium-dependent protein kinase activity
Where:
  phospho-FCD_00014211: with O-phospho-L-serine
  Homologues of CPK3 = any of CPK3 (FCD_00020732), CPK3 (FCD_00015212)

Step 6: Expression of OsEGT1
Outputs: OsEGT1 (FCD_00008910)
Location: nucleoplasm

Genes (sub-pathways included) (18): FCD_00000788, FCD_00001085, FCD_00002459, FCD_00003021, FCD_00004944, FCD_00008364, FCD_00008910, FCD_00009878, FCD_00010579, FCD_00010981, FCD_00014211, FCD_00014939, FCD_00015212, FCD_00015562, FCD_00020732, FCD_00026188, FCD_00029147, FCD_00029566
Oryza sativa Japonica Group genes: CPK13, CPK5, RBOHE, RBOHF

These steps make up the pathway: Root angle formation: elongation and curvature response
Plant Reactome R-FCR-9916190; GO: gravitropism (GO:0009630)

Parent pathway: Root gravitropism
Contains the pathways:
- Reactive oxygen species (ROS) homeostasis